Urate degradation in Halomonas elongata DSM 2581

Class: Purine metabolism. Proteins placed by automatic annotation (unreviewed entries).

Sub-pathway: (S)-allantoin from urate
Step 3 of 3: 2-oxo-4-hydroxy-4-carboxy-5-ureidoimidazoline decarboxylase (EC 4.1.1.97). Genes: HELO_1590 (E1V7C4)
  5-hydroxy-2-oxo-4-ureido-2,5-dihydro-1H-imidazole-5-carboxylate + H(+) = (S)-allantoin + CO2 [RHEA:26301]
